Organism: Aegilops tauschii
Source: MapMan bin assignment (PLAZA 5.0)

Systemic signalling (5):
AET3Gv20357800, AET4Gv20189700, AET5Gv20034600, AET5Gv20575100, AET5Gv20575200

Nitrate system (24):
AET1Gv20074500, AET1Gv20534300, AET1Gv20534500, AET2Gv20140500, AET3Gv20363200, AET3Gv20619500, AET4Gv20844300, AET6Gv20072300, AET6Gv20072400, AET6Gv20072500, AET6Gv20072600, AET6Gv20072700, AET6Gv20072800, AET6Gv20075500, AET6Gv20076500, AET6Gv20076700, AET6Gv20076800, AET6Gv20077000, AET6Gv20077100, AET6Gv20077200, AET6Gv20558100, AET7Gv20753100, AET7Gv21036700, AET7Gv21098800

Nitrate (4):
AET6Gv20803600 AET6Gv20041500 AET6Gv20821000 AET7Gv20210500

Ammonium (4):
AET2Gv20260800, AET3Gv20641300, AET4Gv20601300, AET4Gv20094400

Glutamate deamination (22):
AET0Gv20081800, AET1Gv20196700, AET1Gv20769200, AET1Gv20955800, AET2Gv20131900, AET2Gv20872900, AET3Gv20498100, AET3Gv20943100, AET5Gv20077700, AET5Gv20254100, AET5Gv20996600, AET5Gv21003800, AET6Gv20066300, AET6Gv20066400, AET6Gv20109600, AET6Gv20144700, AET6Gv20885000, AET6Gv20895700, AET6Gv20914200, AET7Gv20228500, AET7Gv20443200, AET7Gv21016900

Aspartate aminotransferase (3):
AET7Gv20915600, AET6Gv20889700, AET0Gv20120300

MapMan bin: Nutrient uptake > nitrogen assimilation
Identifier: 25.1
Parent bin: Nutrient uptake
Child terms with annotated genes: Nutrient uptake > nitrogen assimilation > systemic nitrogen signalling (5); Nutrient uptake > nitrogen assimilation > nitrate uptake system (24); Nutrient uptake > nitrogen assimilation > nitrate assimilation (4); Nutrient uptake > nitrogen assimilation > ammonium assimilation (4); Nutrient uptake > nitrogen assimilation > glutamate deamination (22); Nutrient uptake > nitrogen assimilation > aspartate aminotransferase (3)
